Fatty acid biosynthesis - Dissulfurispira thermophila
KEGG pathway dtp00061
Organism: Dissulfurispira thermophila (Prokaryotes > Bacteria > Nitrospirota > Dissulfurispira)
Derived from the reference map by orthology, which does not show that the pathway is active here.
Class: Metabolism > Lipid metabolism

[Fatty acid biosynthesis, initiation (module M00082, complete in this genome)]
(1) Acetyl-CoA <=> Malonyl-CoA. ATP + Acetyl-CoA + HCO3- <=> ADP + Orthophosphate + Malonyl-CoA (R00742, EC 6.4.1.2). Catalysed by acetyl-CoA carboxylase, biotin carboxylase subunit: accC1 (JZK55_21220); acetyl-CoA carboxylase carboxyl transferase subunit alpha: accA (JZK55_22820); acetyl-CoA carboxylase carboxyl transferase subunit beta: accD (JZK55_22330); acetyl-CoA carboxylase biotin carboxyl carrier protein: accB (JZK55_21230).
(2) Malonyl-CoA => Malonyl-[acyl-carrier protein]. Malonyl-CoA + Acyl-carrier protein <=> CoA + Malonyl-[acyl-carrier protein] (R01626, EC 2.3.1.39). Catalysed by [acyl-carrier-protein] S-malonyltransferase: fabD (JZK55_10700).
(3) From the substrate of step 1: Acetyl-CoA => Acetyl-[acyl-carrier protein]. Reaction R01624. No gene is listed for this step.
(4) Acetyl-[acyl-carrier protein] + Malonyl-[acyl-carrier protein] => Acetoacetyl-[acp]. Acetyl-[acyl-carrier protein] + Malonyl-[acyl-carrier protein] <=> Acetoacetyl-[acp] + CO2 + Acyl-carrier protein (R04355, EC 2.3.1.179). Catalysed by 3-oxoacyl-[acyl-carrier-protein] synthase II: fabF-2 (JZK55_08110), JZK55_09080.
* Alternative to steps 3-4: Acetyl-CoA + Malonyl-[acyl-carrier protein] => Acetoacetyl-[acp]. Acetyl-CoA + Malonyl-[acyl-carrier protein] <=> Acetoacetyl-[acp] + CoA + CO2 (R10707, EC 2.3.1.180). Catalysed by 3-oxoacyl-[acyl-carrier-protein] synthase III: fabH (JZK55_14270).

[Further reactions]
* Acetoacetyl-[acp] <=> (3R)-3-Hydroxybutanoyl-[acyl-carrier protein]. (3R)-3-Hydroxybutanoyl-[acyl-carrier protein] + NADP+ <=> Acetoacetyl-[acp] + NADPH + H+ (R04533, EC 1.1.1.100). Catalysed by 3-oxoacyl-[acyl-carrier protein] reductase: fabG_1 (JZK55_07250), fabG_2 (JZK55_09060), JZK55_12400.
* (3R)-3-Hydroxybutanoyl-[acyl-carrier protein] <=> But-2-enoyl-[acyl-carrier protein]. (3R)-3-Hydroxybutanoyl-[acyl-carrier protein] <=> But-2-enoyl-[acyl-carrier protein] + H2O (R04428, EC 4.2.1.59). Catalysed by 3-hydroxyacyl-[acyl-carrier-protein] dehydratase: fabZ (JZK55_00710).
* Butyryl-[acp] + Malonyl-[acyl-carrier protein] => 3-Oxohexanoyl-[acp]. Butyryl-[acp] + Malonyl-[acyl-carrier protein] <=> 3-Oxohexanoyl-[acp] + CO2 + Acyl-carrier protein (R04952, EC 2.3.1.179). Catalysed by 3-oxoacyl-[acyl-carrier-protein] synthase II: fabF-2, JZK55_09080.
* 3-Oxohexanoyl-[acp] <=> (3R)-3-Hydroxyhexanoyl-[acyl-carrier protein]. (3R)-3-Hydroxyhexanoyl-[acyl-carrier protein] + NADP+ <=> 3-Oxohexanoyl-[acp] + NADPH + H+ (R04953, EC 1.1.1.100). Catalysed by 3-oxoacyl-[acyl-carrier protein] reductase: fabG_1, fabG_2, JZK55_12400.
* (3R)-3-Hydroxyhexanoyl-[acyl-carrier protein] <=> trans-Hex-2-enoyl-[acp]. (3R)-3-Hydroxyhexanoyl-[acyl-carrier protein] <=> trans-Hex-2-enoyl-[acp] + H2O (R04954, EC 4.2.1.59). Catalysed by 3-hydroxyacyl-[acyl-carrier-protein] dehydratase: fabZ.
* Hexanoyl-[acp] + Malonyl-[acyl-carrier protein] => 3-Oxooctanoyl-[acp]. Hexanoyl-[acp] + Malonyl-[acyl-carrier protein] <=> 3-Oxooctanoyl-[acp] + CO2 + Acyl-carrier protein (R04957, EC 2.3.1.179). Catalysed by 3-oxoacyl-[acyl-carrier-protein] synthase II: fabF-2, JZK55_09080.
* 3-Oxooctanoyl-[acp] <=> (3R)-3-Hydroxyoctanoyl-[acyl-carrier protein]. (3R)-3-Hydroxyoctanoyl-[acyl-carrier protein] + NADP+ <=> 3-Oxooctanoyl-[acp] + NADPH + H+ (R04536, EC 1.1.1.100). Catalysed by 3-oxoacyl-[acyl-carrier protein] reductase: fabG_1, fabG_2, JZK55_12400.
* (3R)-3-Hydroxyoctanoyl-[acyl-carrier protein] <=> trans-Oct-2-enoyl-[acp]. (3R)-3-Hydroxyoctanoyl-[acyl-carrier protein] <=> trans-Oct-2-enoyl-[acp] + H2O (R04537, EC 4.2.1.59). Catalysed by 3-hydroxyacyl-[acyl-carrier-protein] dehydratase: fabZ.
* Octanoyl-[acp] + Malonyl-[acyl-carrier protein] => 3-Oxodecanoyl-[acp]. Octanoyl-[acp] + Malonyl-[acyl-carrier protein] <=> 3-Oxodecanoyl-[acp] + CO2 + Acyl-carrier protein (R04960, EC 2.3.1.179). Catalysed by 3-oxoacyl-[acyl-carrier-protein] synthase II: fabF-2, JZK55_09080.
* 3-Oxodecanoyl-[acp] <=> (3R)-3-Hydroxydecanoyl-[acyl-carrier protein]. (3R)-3-Hydroxydecanoyl-[acyl-carrier protein] + NADP+ <=> 3-Oxodecanoyl-[acp] + NADPH (R04534, EC 1.1.1.100). Catalysed by 3-oxoacyl-[acyl-carrier protein] reductase: fabG_1, fabG_2, JZK55_12400.
* (3R)-3-Hydroxydecanoyl-[acyl-carrier protein] <=> trans-Dec-2-enoyl-[acp]. (3R)-3-Hydroxydecanoyl-[acyl-carrier protein] <=> trans-Dec-2-enoyl-[acp] + H2O (R04535, EC 4.2.1.59). Catalysed by 3-hydroxyacyl-[acyl-carrier-protein] dehydratase: fabZ.
* Decanoyl-[acp] + Malonyl-[acyl-carrier protein] => 3-Oxododecanoyl-[acp]. Decanoyl-[acp] + Malonyl-[acyl-carrier protein] <=> 3-Oxododecanoyl-[acp] + CO2 + Acyl-carrier protein (R04963, EC 2.3.1.179). Catalysed by 3-oxoacyl-[acyl-carrier-protein] synthase II: fabF-2, JZK55_09080.
* 3-Oxododecanoyl-[acp] <=> (3R)-3-Hydroxydodecanoyl-[acyl-carrier protein]. (3R)-3-Hydroxydodecanoyl-[acyl-carrier protein] + NADP+ <=> 3-Oxododecanoyl-[acp] + NADPH + H+ (R04964, EC 1.1.1.100). Catalysed by 3-oxoacyl-[acyl-carrier protein] reductase: fabG_1, fabG_2, JZK55_12400.
* (3R)-3-Hydroxydodecanoyl-[acyl-carrier protein] <=> trans-Dodec-2-enoyl-[acp]. (3R)-3-Hydroxydodecanoyl-[acyl-carrier protein] <=> trans-Dodec-2-enoyl-[acp] + H2O (R04965, EC 4.2.1.59). Catalysed by 3-hydroxyacyl-[acyl-carrier-protein] dehydratase: fabZ.
* Dodecanoyl-[acyl-carrier protein] + Malonyl-[acyl-carrier protein] => 3-Oxotetradecanoyl-[acp]. Dodecanoyl-[acyl-carrier protein] + Malonyl-[acyl-carrier protein] <=> 3-Oxotetradecanoyl-[acp] + CO2 + Acyl-carrier protein (R04726, EC 2.3.1.179). Catalysed by 3-oxoacyl-[acyl-carrier-protein] synthase II: fabF-2, JZK55_09080.
* 3-Oxotetradecanoyl-[acp] <=> (3R)-3-Hydroxytetradecanoyl-[acyl-carrier protein]. (3R)-3-Hydroxytetradecanoyl-[acyl-carrier protein] + NADP+ <=> 3-Oxotetradecanoyl-[acp] + NADPH + H+ (R04566, EC 1.1.1.100). Catalysed by 3-oxoacyl-[acyl-carrier protein] reductase: fabG_1, fabG_2, JZK55_12400.
* (3R)-3-Hydroxytetradecanoyl-[acyl-carrier protein] <=> trans-Tetradec-2-enoyl-[acp]. (3R)-3-Hydroxytetradecanoyl-[acyl-carrier protein] <=> trans-Tetradec-2-enoyl-[acp] + H2O (R04568, EC 4.2.1.59). Catalysed by 3-hydroxyacyl-[acyl-carrier-protein] dehydratase: fabZ.
* Tetradecanoyl-[acp] + Malonyl-[acyl-carrier protein] => 3-Oxohexadecanoyl-[acp]. Tetradecanoyl-[acp] + Malonyl-[acyl-carrier protein] <=> 3-Oxohexadecanoyl-[acp] + CO2 + Acyl-carrier protein (R04968, EC 2.3.1.179). Catalysed by 3-oxoacyl-[acyl-carrier-protein] synthase II: fabF-2, JZK55_09080.
* 3-Oxohexadecanoyl-[acp] <=> (3R)-3-Hydroxypalmitoyl-[acyl-carrier protein]. (3R)-3-Hydroxypalmitoyl-[acyl-carrier protein] + NADP+ <=> 3-Oxohexadecanoyl-[acp] + NADPH + H+ (R04543, EC 1.1.1.100). Catalysed by 3-oxoacyl-[acyl-carrier protein] reductase: fabG_1, fabG_2, JZK55_12400.
* (3R)-3-Hydroxypalmitoyl-[acyl-carrier protein] <=> trans-Hexadec-2-enoyl-[acp]. (3R)-3-Hydroxypalmitoyl-[acyl-carrier protein] <=> trans-Hexadec-2-enoyl-[acp] + H2O (R04544, EC 4.2.1.59). Catalysed by 3-hydroxyacyl-[acyl-carrier-protein] dehydratase: fabZ.
* Hexadecanoic acid => Palmitoyl-CoA. ATP + Hexadecanoic acid + CoA <=> AMP + Palmitoyl-CoA + Diphosphate (R01280, EC 6.2.1.3). Catalysed by long-chain-fatty-acid---CoA ligase: fadD (JZK55_07200).
* Acyl-[acyl-carrier protein] + Malonyl-[acyl-carrier protein] => 3-Oxoacyl-[acyl-carrier protein]. Acyl-[acyl-carrier protein] + Malonyl-[acyl-carrier protein] <=> 3-Oxoacyl-[acyl-carrier protein] + CO2 + Acyl-carrier protein (R02768, EC 2.3.1.179). Catalysed by 3-oxoacyl-[acyl-carrier-protein] synthase II: fabF-2, JZK55_09080.
* 3-Oxoacyl-[acyl-carrier protein] <=> (3R)-3-Hydroxyacyl-[acyl-carrier protein]. (3R)-3-Hydroxyacyl-[acyl-carrier protein] + NADP+ <=> 3-Oxoacyl-[acyl-carrier protein] + NADPH + H+ (R02767, EC 1.1.1.100). Catalysed by 3-oxoacyl-[acyl-carrier protein] reductase: fabG_1, fabG_2, JZK55_12400.
* (3R)-3-Hydroxyacyl-[acyl-carrier protein] <=> trans-2,3-Dehydroacyl-[acyl-carrier protein]. (3R)-3-Hydroxyacyl-[acyl-carrier protein] <=> trans-2,3-Dehydroacyl-[acyl-carrier protein] + H2O (R10208, EC 4.2.1.59). Catalysed by 3-hydroxyacyl-[acyl-carrier-protein] dehydratase: fabZ.
* Hexadecanoyl-[acp] + Malonyl-[acyl-carrier protein] => 3-Oxostearoyl-[acp]. Hexadecanoyl-[acp] + Malonyl-[acyl-carrier protein] <=> 3-Oxostearoyl-[acp] + Acyl-carrier protein + CO2 (R07762, EC 2.3.1.179). Catalysed by 3-oxoacyl-[acyl-carrier-protein] synthase II: fabF-2, JZK55_09080.
* 3-Oxostearoyl-[acp] <=> (3R)-3-Hydroxyoctadecanoyl-[acyl-carrier protein]. 3-Oxostearoyl-[acp] + NADPH + H+ <=> (3R)-3-Hydroxyoctadecanoyl-[acyl-carrier protein] + NADP+ (R07763, EC 1.1.1.100). Catalysed by 3-oxoacyl-[acyl-carrier protein] reductase: fabG_1, fabG_2, JZK55_12400.
* (3R)-3-Hydroxyoctadecanoyl-[acyl-carrier protein] <=> (2E)-Octadecenoyl-[acp]. (3R)-3-Hydroxyoctadecanoyl-[acyl-carrier protein] <=> (2E)-Octadecenoyl-[acp] + H2O (R07764, EC 2.3.1.-, 4.2.1.-). Catalysed by 3-hydroxyacyl-[acyl-carrier-protein] dehydratase: fabZ.
* Long-chain fatty acid => Long-chain acyl-CoA. ATP + Long-chain fatty acid + CoA <=> AMP + Diphosphate + Long-chain acyl-CoA (R00390, EC 6.2.1.3). Catalysed by long-chain-fatty-acid---CoA ligase: fadD.

[Other genes on the map]
* acpP (JZK55_09070): acyl carrier protein [K02078]

[Modules complete in this genome]
* beta-Oxidation, acyl-CoA synthesis (M00086)
* Fatty acid biosynthesis, initiation (M00082)
